Lipid IV(A) biosynthesis in Pseudomonas sihuiensis

Class: Glycolipid biosynthesis. Proteins placed by automatic annotation (unreviewed entries).

Sub-pathway: lipid IV(A) from (3R)-3-hydroxytetradecanoyl-[acyl-carrier-protein] and UDP-N-acetyl-alpha-D-glucosamine
Step 1 of 6: acyl-[acyl-carrier-protein]--UDP-N-acetylglucosamine O-acyltransferase (EC 2.3.1.129). Genes: lpxA (SAMN05216363_2208, A0A1H2LTN4)
  a (3R)-hydroxyacyl-[ACP] + UDP-N-acetyl-alpha-D-glucosamine = a UDP-3-O-[(3R)-3-hydroxyacyl]-N-acetyl-alpha-D-glucosamine + holo-[ACP] [RHEA:67812]
Step 2 of 6: UDP-3-O-acyl-N-acetylglucosamine deacetylase (EC 3.5.1.108). Genes: lpxC (SAMN05216363_4941, A0A1H2N9P9)
  a UDP-3-O-[(3R)-3-hydroxyacyl]-N-acetyl-alpha-D-glucosamine + H2O = a UDP-3-O-[(3R)-3-hydroxyacyl]-alpha-D-glucosamine + acetate [RHEA:67816]
Step 4 of 6: UDP-2,3-diacylglucosamine diphosphatase (EC 3.6.1.54). Genes: lpxH (SAMN05216363_0971, A0A1H2LAV4)
  UDP-2-N,3-O-bis[(3R)-3-hydroxytetradecanoyl]-alpha-D-glucosamine + H2O = 2-N,3-O-bis[(3R)-3-hydroxytetradecanoyl]-alpha-D-glucosaminyl 1-phosphate + UMP + 2 H(+) [RHEA:25213]
Step 6 of 6: tetraacyldisaccharide 4'-kinase (EC 2.7.1.130). Genes: lpxK (SAMN05216363_0492, A0A1H2L7V8)
  a lipid A disaccharide + ATP = a lipid IVA + ADP + H(+) [RHEA:67840]
